One subsystem of 754.3 (emmamglass/ProbioticsAndWomensHealth), a genome-scale metabolic model of Pasteurella dagmatis: 9 reactions and 14 genes.
The model file names no subsystems; reactions are grouped by the subsystem or pathway that their identifiers have in BiGG, VMH, KEGG or MetaCyc, so a group may be only a fragment of its pathway.
Gene identifiers with a prefix, such as dca:Desca_0348, appear to be sequence matches in KEGG and can belong to other species.

reaction | equation | compartment | EC | gene rule | PMID
carbon-monoxide,water:ferredoxin oxidoreductase | CO2 + 3 H+ + Reducedferredoxin <=> CO + H2O + Oxidizedferredoxin | cytosol | 1.2.7.4 | dca:Desca_0348 or dca:Desca_0852 or cthm:CFE_0172 | -
S-FORMYLGLUTATHIONE-HYDROLASE-RXN | S-Formylglutathione + H2O <=> GSH + Formate + H+ | cytosol | 3.1.2.12 | pgi:PG_0425 | -
Formate dehydrogenase (NADP+) | NADP + Formate => NADPH + CO2 | cytosol | 1.17.1.10, 1.2.1.43 | aar:Acear_2299 or daf:Desaf_1699 | -
rxn07849 | Formylmethanofuran + H2O <=> Methanofuran + Formate | cytosol | 1.2.99.5 | dtu:Dtur_0248 | -
5,10-methylenetetrahydromethanopterin:glycine hydroxymethyltransferase | H4MPT + L-Serine <=> 5,10-Methylenetetrahydromethanopterin + H2O + Glycine | cytosol | 2.1.2.-, 2.1.2.1 | pdag:4362423_00430 | -
Fructose-Bisphosphate Aldolase, Putative | Glycerone-phosphate + Glyceraldehyde3-phosphate <=> D-fructose-1,6-bisphosphate | cytosol | 4.1.2.13 | pdag:4362423_02014 or pdag:4362423_01916 | -
Fructose-1,6-Bisphosphatase, Putative / D-Fructose-1,6-Bisphosphate 1-Phosphohydrolase, Putative / Fbpase, Putative | D-fructose-1,6-bisphosphate + H2O <=> Phosphate + D-fructose-6-phosphate | cytosol | 3.1.3.11 | pdag:4362423_01796 or pdag:4362423_01282 | -
Phosphofructokinase | ATP + D-fructose-6-phosphate <=> ADP + H+ + D-fructose-1,6-bisphosphate | cytosol | 2.7.1.11 | pdag:4362423_00363 | -
L-glutamate:coenzyme gamma-F420-2 (ADP-forming) | Coenzyme F420 + ATP + L-Glutamate => 5-O-({[(2S)-1-{[(1S)-1-carboxylato-4-{[(1S)-1-carboxylato-4-{[(1S)-1,3-dicarboxylatopropyl]amino}-4-oxobutyl]amino}-4-oxobutyl]amino}-1-oxopropan-2-yl]oxy}phosphinato)-1-deoxy-1-(8-hydroxy-2,4-dioxo-2H-pyrimido[4,5-b]quinolin-3-id-10(4H)-yl)-D-ribitol + ADP + Phosphate + H+ | cytosol | 6.3.2.32 | sper:EW093_12210 | -

Genes: aar:Acear_2299, daf:Desaf_1699, dca:Desca_0348, dca:Desca_0852, cthm:CFE_0172, pgi:PG_0425, pdag:4362423_00430, pdag:4362423_01796, pdag:4362423_01282, pdag:4362423_02014, pdag:4362423_01916, sper:EW093_12210, dtu:Dtur_0248, pdag:4362423_00363

Subsystem: Methane metabolism